# Carotenoid biosynthesis - Eutypa lata
KEGG pathway ela00906
Organism: Eutypa lata (Eukaryotes > Fungi > Ascomycetes > Sordariomycetes)
Genes are placed on KEGG's reference pathway by orthology. The organism may not use every step.
Only part of this genome's gene assignments is listed here.
Class: Metabolism > Metabolism of terpenoids and polyketides

[Lycopene biosynthesis, geranylgeranyl-PP => lycopene (module M00097, complete in this genome)]
1) Geranylgeranyl diphosphate => Prephytoene diphosphate. 2 Geranylgeranyl diphosphate <=> Diphosphate + Prephytoene diphosphate (R02065, EC 2.5.1.32). Catalysed by 15-cis-phytoene synthase / lycopene beta-cyclase: UCREL1_6075.
2) Prephytoene diphosphate => 15-cis-Phytoene. Prephytoene diphosphate <=> Diphosphate + 15-cis-Phytoene (R04218, EC 2.5.1.32). Catalysed by 15-cis-phytoene synthase / lycopene beta-cyclase: UCREL1_6075.
3) 15-cis-Phytoene => 15,9'-dicis-Phytofluene. Reaction R09653.
4) 15,9'-dicis-Phytofluene => 9,15,9'-tricis-zeta-Carotene. Reaction R09654.
5) 9,15,9'-tricis-zeta-Carotene => 9,9'-dicis-zeta-Carotene. Reaction R09655.
6) 9,9'-dicis-zeta-Carotene => 7,9,9'-tricis-Neurosporene. Reaction R09656.
7) 7,9,9'-tricis-Neurosporene => 7,9,7',9'-tetracis-Lycopene. Reaction R09658.
8) 7,9,7',9'-tetracis-Lycopene => Lycopene. Reaction R07512.
9) From the product of step 2: 15-cis-Phytoene => all-trans-Phytofluene. 15-cis-Phytoene + Acceptor <=> all-trans-Phytofluene + Reduced acceptor (R09692, EC 1.3.99.30). Catalysed by phytoene desaturase (3,4-didehydrolycopene-forming): UCREL1_7363.
10) all-trans-Phytofluene => all-trans-zeta-Carotene. all-trans-Phytofluene + Acceptor <=> all-trans-zeta-Carotene + Reduced acceptor (R04787, EC 1.3.99.30). Catalysed by phytoene desaturase (3,4-didehydrolycopene-forming): UCREL1_7363.
11) all-trans-zeta-Carotene => all-trans-Neurosporene. all-trans-zeta-Carotene + Reduced acceptor + Oxygen <=> all-trans-Neurosporene + 2 H2O + Acceptor (R04798, EC 1.3.99.30). Catalysed by phytoene desaturase (3,4-didehydrolycopene-forming): UCREL1_7363.
12) all-trans-Neurosporene => Lycopene. all-trans-Neurosporene + Reduced acceptor + Oxygen <=> Lycopene + Acceptor + 2 H2O (R04800, EC 1.3.99.30). Catalysed by phytoene desaturase (3,4-didehydrolycopene-forming): UCREL1_7363.

[Neurosporaxanthin biosynthesis, fungi, lycopene => neurosporaxanthin (module M01042, complete in this genome)]
1) Lycopene => 3,4-Dehydrolycopene. Lycopene + Reduced acceptor + Oxygen <=> 3,4-Dehydrolycopene + Acceptor + H2O (R07518, EC 1.3.99.30). Catalysed by phytoene desaturase (3,4-didehydrolycopene-forming): UCREL1_7363.
2) 3,4-Dehydrolycopene <=> Torulene (R10508, EC 5.5.1.19). Catalysed by 15-cis-phytoene synthase / lycopene beta-cyclase: UCREL1_6075.
3) Torulene => 4'-Apo-beta,psi-caroten-4'-al. Torulene + Oxygen <=> 4'-Apo-beta,psi-caroten-4'-al + 3-Methyl-2-butenal (R09782, EC 1.13.11.59). Catalysed by torulene dioxygenase: UCREL1_8011.
4) 4'-Apo-beta,psi-caroten-4'-al => Neurosporaxanthin. 4'-Apo-beta,psi-caroten-4'-al + NAD+ + H2O <=> Neurosporaxanthin + NADH + H+ (R09783, EC 1.2.1.82). Catalysed by beta-apo-4'-carotenal oxygenase: UCREL1_1920.

[Further reactions]
Lycopene <=> gamma-Carotene (R05341, EC 5.5.1.19). Catalysed by 15-cis-phytoene synthase / lycopene beta-cyclase: UCREL1_6075.
gamma-Carotene <=> beta-Carotene (R03824, EC 5.5.1.19). Catalysed by 15-cis-phytoene synthase / lycopene beta-cyclase: UCREL1_6075.
Prephytoene diphosphate => 15-cis-Phytoene. Prephytoene diphosphate <=> all-trans-Phytoene + Diphosphate (R07270, EC 2.5.1.32). Catalysed by 15-cis-phytoene synthase / lycopene beta-cyclase: UCREL1_6075.

[Modules complete in this genome]
Lycopene biosynthesis, geranylgeranyl-PP => lycopene (M00097)
Neurosporaxanthin biosynthesis, fungi, lycopene => neurosporaxanthin (M01042)
